Selenocysteinyl-tRNA(Sec) biosynthesis in Corynebacterium sanguinis

Class: Aminoacyl-tRNA biosynthesis. Proteins placed by automatic annotation (unreviewed entries).

Sub-pathway: L-seryl-tRNA(Sec) from L-serine and tRNA(Sec)
Step 1 of 1: serine--tRNA ligase (EC 6.1.1.11). Genes: serS (H0H28_11195, A0A838WU68)
  tRNA(Ser) + L-serine + ATP = L-seryl-tRNA(Ser) + AMP + diphosphate + H(+) [RHEA:12292]
  tRNA(Sec) + L-serine + ATP = L-seryl-tRNA(Sec) + AMP + diphosphate + H(+) [RHEA:42580]
